Cysteine and methionine metabolism - Mycoplasma wenyonii
KEGG pathway mwe00270
Organism: Mycoplasma wenyonii (Prokaryotes > Bacteria > Mycoplasmatota > Mycoplasma)
Genes are placed on KEGG's reference pathway by orthology. The organism may not use every step.
Class: Metabolism > Amino acid metabolism

Reactions:
* L-Methionine => S-Adenosyl-L-methionine. Orthophosphate + Diphosphate + S-Adenosyl-L-methionine <=> ATP + L-Methionine + H2O (R00177, EC 2.5.1.6). Catalysed by S-adenosylmethionine synthetase: WEN_01510.
* Mercaptopyruvate => 3-Mercaptolactate. 3-Mercaptolactate + NAD+ <=> Mercaptopyruvate + NADH + H+ (R03104, EC 1.1.1.27). Catalysed by L-lactate dehydrogenase: WEN_01280.
